Isopentenyl diphosphate biosynthesis via mevalonate pathway in Fusarium heterosporum

Class: Isoprenoid biosynthesis. Proteins placed by automatic annotation (unreviewed entries).

Sub-pathway: isopentenyl diphosphate from (R)-mevalonate
Step 1 of 3: mevalonate kinase (EC 2.7.1.36). Genes: FHETE_3018 (A0A8H5TL21)
  (R)-mevalonate + ATP = (R)-5-phosphomevalonate + ADP + H(+) [RHEA:17065]
Step 2 of 3: phosphomevalonate kinase (EC 2.7.4.2). Genes: FHETE_9485 (A0A8H5SY34)
  (R)-5-phosphomevalonate + ATP = (R)-5-diphosphomevalonate + ADP [RHEA:16341]
Step 3 of 3: diphosphomevalonate decarboxylase (EC 4.1.1.33). Genes: FHETE_7422 (A0A8H5T5V2)
  (R)-5-diphosphomevalonate + ATP = isopentenyl diphosphate + ADP + CO2 + phosphate [RHEA:23732]

Not placed at a step:
Other members. Genes: FHETE_9366 (A0A8H5WEI2)
